Pathway: Exopolysaccharide biosynthesis - Pseudonocardia dioxanivorans
KEGG pathway pdx00543
Organism: Pseudonocardia dioxanivorans (Prokaryotes > Bacteria > Actinomycetota > Pseudonocardia)
Genes are placed on KEGG's reference pathway by orthology. The organism may not use every step.
Class: Metabolism > Glycan biosynthesis and metabolism

[Genes]
* Psed_1675: glycosyl transferase family 4 [K02851; EC 2.7.8.33, 2.7.8.35]
* Psed_5325: glycosyl transferase family 2 [K11936; EC 2.4.1.-]
* Psed_5694: glycosyl transferase family 2 [K11936; EC 2.4.1.-]
* Psed_1880: glycosyl transferase family 2 [K16557; EC 2.4.-.-]
